Organism: Shewanella oneidensis MR-1
Source: SONE211586Cyc 22.5 (computationally predicted pathway/genome database)

Reactions in order:
1. chorismate => 4-hydroxybenzoate + pyruvate (EC 4.1.3.40)
   enzyme: chorismate-pyruvate lyase UbiC, encoded by ubiC (SO_0131); located in cytosol

Genes (1): ubiC

This is the pathway 4-hydroxybenzoate biosynthesis II (microbes)

Identifier: PWY-5755
Synonyms: p-hydroxybenzoate biosynthesis II
Pathway class: 4-Hydroxybenzoate Biosynthesis
Part of: superpathway of ubiquinol-8 biosynthesis (prokaryotic)
Linked pathways: chorismate -> chorismate biosynthesis I
Evidence: computational
